Pathway: Thiamine metabolism - Mycolicibacterium rufum
KEGG pathway mrf00730
Organism: Mycolicibacterium rufum (Prokaryotes > Bacteria > Actinomycetota > Mycolicibacterium)
The steps and any description are KEGG's general ones. This genome's genes are matched to them by orthology.
Class: Metabolism > Metabolism of cofactors and vitamins

Thiamine biosynthesis, prokaryotes, AIR (+ DXP/glycine) => TMP/TPP (module M00895, partly present):
Step 1: Sulfur-carrier protein => Adenylyl-[sulfur-carrier protein]. Reaction R07459. No gene is listed for this step.
Step 2: Adenylyl-[sulfur-carrier protein] => Thiocarboxy-[sulfur-carrier protein]. Reaction R07461. No gene is listed for this step.
Step 3: New starting compound: Glycine => Iminoglycine. Glycine + Oxygen <=> Iminoglycine + Hydrogen peroxide (R07463, EC 1.4.3.19). Catalysed by glycine oxidase: thiO (MJO55_02615).
Step 4: 1-Deoxy-D-xylulose 5-phosphate + Iminoglycine + Thiocarboxy-[sulfur-carrier protein] => 2-[(2R,5Z)-2-Carboxy-4-methylthiazol-5(2H)-ylidene]ethyl phosphate. 1-Deoxy-D-xylulose 5-phosphate + Iminoglycine + Thiocarboxy-[sulfur-carrier protein] <=> 2-[(2R,5Z)-2-Carboxy-4-methylthiazol-5(2H)-ylidene]ethyl phosphate + Sulfur-carrier protein + 2 H2O (R10247, EC 2.8.1.10). Catalysed by thiazole synthase: thiG (MJO55_02625).
Step 5: 2-[(2R,5Z)-2-Carboxy-4-methylthiazol-5(2H)-ylidene]ethyl phosphate => 2-(2-Carboxy-4-methylthiazol-5-yl)ethyl phosphate. Reaction R09977. No gene is listed for this step.
Step 6: New starting compound: Aminoimidazole ribotide => 4-Amino-2-methyl-5-(phosphooxymethyl)pyrimidine. Reaction R03472. No gene is listed for this step.
Step 7: 4-Amino-2-methyl-5-(phosphooxymethyl)pyrimidine => 4-Amino-5-hydroxymethyl-2-methylpyrimidine diphosphate. ATP + 4-Amino-2-methyl-5-(phosphooxymethyl)pyrimidine <=> ADP + 4-Amino-5-hydroxymethyl-2-methylpyrimidine diphosphate (R04509, EC 2.7.4.7). Catalysed by hydroxymethylpyrimidine/phosphomethylpyrimidine kinase: thiD (MJO55_02795), thiD (MJO55_14955).
Step 8: 4-Amino-5-hydroxymethyl-2-methylpyrimidine diphosphate + 2-(2-Carboxy-4-methylthiazol-5-yl)ethyl phosphate => Thiamin monophosphate. 4-Amino-5-hydroxymethyl-2-methylpyrimidine diphosphate + 2-(2-Carboxy-4-methylthiazol-5-yl)ethyl phosphate <=> Thiamin monophosphate + Diphosphate + CO2 (R10712, EC 2.5.1.3). Catalysed by thiamine-phosphate pyrophosphorylase: thiE (MJO55_02610).
Step 9: Thiamin monophosphate => Thiamin diphosphate. ATP + Thiamin monophosphate <=> ADP + Thiamin diphosphate (R00617, EC 2.7.4.16). Catalysed by thiamine-monophosphate kinase: MJO55_09685.

Thiamine salvage pathway, HMP/HET => TMP (module M00899, partly present):
Step 1: 5-(2-Hydroxyethyl)-4-methylthiazole => 4-Methyl-5-(2-phosphooxyethyl)thiazole. Reaction R04448. No gene is listed for this step.
Step 2: New starting compound: 4-Amino-5-hydroxymethyl-2-methylpyrimidine => 4-Amino-2-methyl-5-(phosphooxymethyl)pyrimidine. ATP + 4-Amino-5-hydroxymethyl-2-methylpyrimidine <=> ADP + 4-Amino-2-methyl-5-(phosphooxymethyl)pyrimidine (R03471, EC 2.7.1.49). Catalysed by hydroxymethylpyrimidine/phosphomethylpyrimidine kinase: thiD.
Step 3: 4-Amino-2-methyl-5-(phosphooxymethyl)pyrimidine => 4-Amino-5-hydroxymethyl-2-methylpyrimidine diphosphate. Reaction R04509 (thiD), as in step 7 of module M00895.
Step 4: 4-Amino-5-hydroxymethyl-2-methylpyrimidine diphosphate + 4-Methyl-5-(2-phosphooxyethyl)thiazole => Thiamin monophosphate. 4-Amino-5-hydroxymethyl-2-methylpyrimidine diphosphate + 4-Methyl-5-(2-phosphooxyethyl)thiazole <=> Diphosphate + Thiamin monophosphate (R03223, EC 2.5.1.3). Catalysed by thiamine-phosphate pyrophosphorylase: thiE.

Further reactions:
  Thiamin monophosphate => Thiamine. Thiamin monophosphate + H2O <=> Thiamine + Orthophosphate (R02135, EC 3.1.3.100). Catalysed by ribosome biogenesis GTPase / thiamine phosphate phosphatase: rsgA (MJO55_07640).
  Thiamin diphosphate => Thiamin monophosphate. Thiamin diphosphate + H2O <=> Thiamin monophosphate + Orthophosphate (R00615, EC 3.6.1.-). Catalysed by ribosome biogenesis GTPase / thiamine phosphate phosphatase: rsgA.
  Thiamin diphosphate => Thiamin triphosphate. Thiamin diphosphate + ADP <=> Thiamin triphosphate + AMP (R11319, EC 2.7.4.3). Catalysed by adenylate kinase: MJO55_05535.
  Thiamine => 4-Amino-5-hydroxymethyl-2-methylpyrimidine + 5-(2-Hydroxyethyl)-4-methylthiazole. Thiamine + H2O <=> 4-Amino-5-hydroxymethyl-2-methylpyrimidine + 5-(2-Hydroxyethyl)-4-methylthiazole + H+ (R02133, EC 3.5.99.2). Catalysed by thiaminase (transcriptional activator TenA): tenA (MJO55_14695).
  4-Amino-5-aminomethyl-2-methylpyrimidine => 4-Amino-5-hydroxymethyl-2-methylpyrimidine. 4-Amino-5-aminomethyl-2-methylpyrimidine + H2O <=> 4-Amino-5-hydroxymethyl-2-methylpyrimidine + Ammonia (R09993, EC 3.5.99.2). Catalysed by thiaminase (transcriptional activator TenA): tenA.
  D-Glyceraldehyde 3-phosphate + Pyruvate => 1-Deoxy-D-xylulose 5-phosphate. Pyruvate + D-Glyceraldehyde 3-phosphate <=> 1-Deoxy-D-xylulose 5-phosphate + CO2 (R05636, EC 2.2.1.7). Catalysed by 1-deoxy-D-xylulose-5-phosphate synthase: dxs (MJO55_11155).
  [Enzyme]-cysteine + L-Cysteine => [Enzyme]-S-sulfanylcysteine. [Enzyme]-cysteine + L-Cysteine <=> [Enzyme]-S-sulfanylcysteine + L-Alanine (R07460, EC 2.8.1.7). Catalysed by cysteine desulfurase: MJO55_09455.
